Fatty acid synthesis in Eggerthella sinensis DSM 16107
Subsystem of AGORA2 Eggerthella sinensis DSM 16107, a genome-scale metabolic model of Eggerthella sinensis DSM 16107, version 2.01. It holds 95 reactions and 18 genes.

reaction | equation | compartment | EC | gene rule | PMID
3OAS100: 3-oxoacyl-[acyl-carrier-protein] synthase (n-C10:0) | proton + Malonyl-[acyl-carrier protein] + Octanoyl-ACP (n-C8:0ACP) → 3-Oxodecanoyl-[acyl-carrier protein] + acyl carrier protein + Carbon dioxide | cytosol | 2.3.1.41 | fabF and C1876_RS07265 | -
3OAR100: 3-oxoacyl-[acyl-carrier-protein] reductase (n-C10:0) | 3-Oxodecanoyl-[acyl-carrier protein] + proton + Nicotinamide adenine dinucleotide phosphate - reduced ⇌ (R)-3-Hydroxydecanoyl-[acyl-carrier protein] + Nicotinamide adenine dinucleotide phosphate | cytosol | 1.1.1.100 | C1876_RS01460 or C1876_RS15120 or fabG | -
3OAS10M11: 10-methyl-undecanoyl-ACPmalonyl-[acyl-carrier-protein] C-acyltransferase (decarboxylating) | 10-methyl-undecanoyl-ACP + proton + Malonyl-[acyl-carrier protein] → 12-methyl-3-oxo-tridecanoyl-ACP + acyl carrier protein + Carbon dioxide | cytosol | 2.3.1.41 | fabF and C1876_RS07265 | -
3OAR12M13: 12-methyl-3-oxo-tridecanoyl-ACPNADP+ oxidoreductase | 12-methyl-3-oxo-tridecanoyl-ACP + proton + Nicotinamide adenine dinucleotide phosphate - reduced ⇌ 12-methyl-3-hydroxy-tridecanoyl-ACP + Nicotinamide adenine dinucleotide phosphate | cytosol | 1.1.1.100 | C1876_RS01460 or fabG or C1876_RS15120 | -
3OAS120: 3-oxoacyl-[acyl-carrier-protein] synthase (n-C12:0) | Decanoyl-ACP (n-C10:0ACP) + proton + Malonyl-[acyl-carrier protein] → 3-Oxododecanoyl-[acyl-carrier protein] + acyl carrier protein + Carbon dioxide | cytosol | 2.3.1.41 | C1876_RS07265 and fabF | -
3OAR120: 3-oxoacyl-[acyl-carrier-protein] reductase (n-C12:0) | 3-Oxododecanoyl-[acyl-carrier protein] + proton + Nicotinamide adenine dinucleotide phosphate - reduced ⇌ (R)-3-Hydroxydodecanoyl-[acyl-carrier protein] + Nicotinamide adenine dinucleotide phosphate | cytosol | 1.1.1.100 | C1876_RS01460 or fabG or C1876_RS15120 | -
3OAS12M13: 12-methyl-tridecanoyl-ACPmalonyl-[acyl-carrier-protein] C-acyltransferase (decarboxylating) | 12-methyl-tridecanoyl-ACP + proton + Malonyl-[acyl-carrier protein] → 14-methyl-3-oxo-pentadecanoyl-ACP + acyl carrier protein + Carbon dioxide | cytosol | 2.3.1.41 | fabF and C1876_RS07265 | -
3OAR14M15: 14-methyl-3-oxo-pentadecanoyl-ACPNADP+ oxidoreductase | 14-methyl-3-oxo-pentadecanoyl-ACP + proton + Nicotinamide adenine dinucleotide phosphate - reduced ⇌ 14-methyl-3-hydroxy-pentadecanoyl-ACP + Nicotinamide adenine dinucleotide phosphate | cytosol | 1.1.1.100 | C1876_RS01460 or fabG or C1876_RS15120 | -
3OAS140: 3-oxoacyl-[acyl-carrier-protein] synthase (n-C14:0) | Dodecanoyl-ACP (n-C12:0ACP) + proton + Malonyl-[acyl-carrier protein] → 3-Oxotetradecanoyl-[acyl-carrier protein] + acyl carrier protein + Carbon dioxide | cytosol | 2.3.1.41 | C1876_RS07265 and fabF | -
3OAR140: 3-oxoacyl-[acyl-carrier-protein] reductase (n-C14:0) | 3-Oxotetradecanoyl-[acyl-carrier protein] + proton + Nicotinamide adenine dinucleotide phosphate - reduced ⇌ (R)-3-Hydroxytetradecanoyl-[acyl-carrier protein] + Nicotinamide adenine dinucleotide phosphate | cytosol | 1.1.1.100 | fabG or C1876_RS15120 or C1876_RS01460 | -
3OAS160: 3-oxoacyl-[acyl-carrier-protein] synthase (n-C16:0) | proton + Malonyl-[acyl-carrier protein] + Myristoyl-ACP (n-C14:0ACP) → 3-Oxohexadecanoyl-[acyl-carrier protein] + acyl carrier protein + Carbon dioxide | cytosol | 2.3.1.41 | fabF and C1876_RS07265 | -
3OAR160: 3-oxoacyl-[acyl-carrier-protein] reductase (n-C16:0) | 3-Oxohexadecanoyl-[acyl-carrier protein] + proton + Nicotinamide adenine dinucleotide phosphate - reduced ⇌ R-3-hydroxypalmitoyl-[acyl-carrier protein] + Nicotinamide adenine dinucleotide phosphate | cytosol | 1.1.1.100 | fabG or C1876_RS15120 or C1876_RS01460 | -
3OAS180: 3-oxoacyl-[acyl-carrier-protein] synthase (n-C18:0) | proton + Malonyl-[acyl-carrier protein] + Palmitoyl-ACP (n-C16:0ACP) → 3-Oxooctadecanoyl-[acyl-carrier protein] + acyl carrier protein + Carbon dioxide | cytosol | 2.3.1.41 | C1876_RS07265 and fabF | -
3OAR180: 3-oxoacyl-[acyl-carrier-protein] reductase (n-C18:0) | 3-Oxooctadecanoyl-[acyl-carrier protein] + proton + Nicotinamide adenine dinucleotide phosphate - reduced ⇌ (R)-3-Hydroxyoctadecanoyl-[acyl-carrier protein] + Nicotinamide adenine dinucleotide phosphate | cytosol | 1.1.1.100 | fabG or C1876_RS15120 or C1876_RS01460 | -
3OAS2M3: 2-methylpropionyl-ACPmalonyl-[acyl-carrier-protein] C-acyltransferase (decarboxylating) | 2-methylpropionyl-ACP,isobutyryl-ACP + proton + Malonyl-[acyl-carrier protein] → 4-methyl-3-oxo-pentanoyl-ACP + acyl carrier protein + Carbon dioxide | cytosol | 2.3.1.41 | C1876_RS07265 and fabF | -
3OAR4M5: 4-methyl-3-oxo-pentanoyl-ACPNADP+ oxidoreductase | 4-methyl-3-oxo-pentanoyl-ACP + proton + Nicotinamide adenine dinucleotide phosphate - reduced ⇌ 4-methyl-3-hydroxy-pentanoyl-ACP + Nicotinamide adenine dinucleotide phosphate | cytosol | 1.1.1.100 | fabG or C1876_RS15120 or C1876_RS01460 | -
3OAS3M4: 3-methylbutanoyl-ACPmalonyl-[acyl-carrier-protein] C-acyltransferase (decarboxylating) | 3-methylbutanoyl-ACP,isovaleryl-ACP + proton + Malonyl-[acyl-carrier protein] → 5-methyl-3-oxo-hexanoyl-ACP + acyl carrier protein + Carbon dioxide | cytosol | 2.3.1.41 | fabF and C1876_RS07265 | -
3OAR5M6: 5-methyl-3-oxo-hexanoyl-ACPNADP+ oxidoreductase | 5-methyl-3-oxo-hexanoyl-ACP + proton + Nicotinamide adenine dinucleotide phosphate - reduced ⇌ 5-methyl-3-hydroxy-hexanoyl-ACP + Nicotinamide adenine dinucleotide phosphate | cytosol | 1.1.1.100 | C1876_RS15120 or fabG or C1876_RS01460 | -
3HAD5M6: 5-methyl-3-hydroxy-hexanoyl-ACP hydro-lyase | 5-methyl-3-hydroxy-hexanoyl-ACP → 5-methyl-trans-hex-2-enoyl-ACP + Water | cytosol | 4.2.1.59 | - | -
EAR5M6x: 5-methyl-trans-hex-2-enoyl-ACPNAD+ oxidoreductase (A-specific) | 5-methyl-trans-hex-2-enoyl-ACP + proton + Nicotinamide adenine dinucleotide - reduced → 5-methyl-hexanoyl-ACP + Nicotinamide adenine dinucleotide | cytosol | 1.3.1.9 | - | -
3OAS5M6: 5-methyl-hexanoyl-ACPmalonyl-[acyl-carrier-protein] C-acyltransferase (decarboxylating) | 5-methyl-hexanoyl-ACP + proton + Malonyl-[acyl-carrier protein] → 7-methyl-3-oxo-octanoyl-ACP + acyl carrier protein + Carbon dioxide | cytosol | 2.3.1.41 | fabF and C1876_RS07265 | -
3OAR7M8: 7-methyl-3-oxo-octanoyl-ACPNADP+ oxidoreductase | 7-methyl-3-oxo-octanoyl-ACP + proton + Nicotinamide adenine dinucleotide phosphate - reduced ⇌ 7-methyl-3-hydroxy-octanoyl-ACP + Nicotinamide adenine dinucleotide phosphate | cytosol | 1.1.1.100 | C1876_RS01460 or C1876_RS15120 or fabG | -
3HAD7M8: 7-methyl-3-hydroxy-octanoyl-ACP hydro-lyase | 7-methyl-3-hydroxy-octanoyl-ACP → 7-methyl-trans-oct-2-enoyl-ACP + Water | cytosol | 4.2.1.59 | - | -
EAR7M8x: 7-methyl-trans-oct-2-enoyl-ACPNAD+ oxidoreductase (A-specific) | 7-methyl-trans-oct-2-enoyl-ACP + proton + Nicotinamide adenine dinucleotide - reduced → 7-methyl-octanoyl-ACP + Nicotinamide adenine dinucleotide | cytosol | 1.3.1.9 | - | -
3OAS7M8: 7-methyl-octanoyl-ACPmalonyl-[acyl-carrier-protein] C-acyltransferase (decarboxylating) | 7-methyl-octanoyl-ACP + proton + Malonyl-[acyl-carrier protein] → 9-methyl-3-oxo-decanoyl-ACP + acyl carrier protein + Carbon dioxide | cytosol | 2.3.1.41 | C1876_RS07265 and fabF | -
3OAR9M10: 9-methyl-3-oxo-decanoyl-ACPNADP+ oxidoreductase | 9-methyl-3-oxo-decanoyl-ACP + proton + Nicotinamide adenine dinucleotide phosphate - reduced ⇌ 9-methyl-3-hydroxy-decanoyl-ACP + Nicotinamide adenine dinucleotide phosphate | cytosol | 1.1.1.100 | fabG or C1876_RS15120 or C1876_RS01460 | -
3HAD9M10: 9-methyl-3-hydroxy-decanoyl-ACP hydro-lyase | 9-methyl-3-hydroxy-decanoyl-ACP → 9-methyl-trans-dec-2-enoyl-ACP + Water | cytosol | 4.2.1.59 | - | -
EAR9M10x: 9-methyl-trans-dec-2-enoyl-ACPNAD+ oxidoreductase (A-specific) | 9-methyl-trans-dec-2-enoyl-ACP + proton + Nicotinamide adenine dinucleotide - reduced → 9-methyl-decanoyl-ACP + Nicotinamide adenine dinucleotide | cytosol | 1.3.1.9 | - | -
3OAS9M10: 9-methyl-decanoyl-ACPmalonyl-[acyl-carrier-protein] C-acyltransferase (decarboxylating) | 9-methyl-decanoyl-ACP + proton + Malonyl-[acyl-carrier protein] → 11-methyl-3-oxo-dodecanoyl-ACP + acyl carrier protein + Carbon dioxide | cytosol | 2.3.1.41 | fabF and C1876_RS07265 | -
3OAR11M12: 11-methyl-3-oxo-dodecanoyl-ACPNADP+ oxidoreductase | 11-methyl-3-oxo-dodecanoyl-ACP + proton + Nicotinamide adenine dinucleotide phosphate - reduced ⇌ 11-methyl-3-hydroxy-dodecanoyl-ACP + Nicotinamide adenine dinucleotide phosphate | cytosol | 1.1.1.100 | C1876_RS01460 or fabG or C1876_RS15120 | -
3HAD11M12: 11-methyl-3-hydroxy-dodecanoyl-ACP hydro-lyase | 11-methyl-3-hydroxy-dodecanoyl-ACP → 11-methyl-trans-dodec-2-enoyl-ACP + Water | cytosol | 4.2.1.59 | - | -
EAR11M12x: 11-methyl-trans-dodec-2-enoyl-ACPNAD+ oxidoreductase (A-specific) | 11-methyl-trans-dodec-2-enoyl-ACP + proton + Nicotinamide adenine dinucleotide - reduced → 11-methyl-dodecanoyl-ACP + Nicotinamide adenine dinucleotide | cytosol | 1.3.1.9 | - | -
3OAS11M12: 11-methyl-dodecanoyl-ACPmalonyl-[acyl-carrier-protein] C-acyltransferase (decarboxylating) | 11-methyl-dodecanoyl-ACP + proton + Malonyl-[acyl-carrier protein] → 13-methyl-3-oxo-tetra-decanoyl-ACP + acyl carrier protein + Carbon dioxide | cytosol | 2.3.1.41 | fabF and C1876_RS07265 | -
3OAR13M14: 13-methyl-3-oxo-tetra-decanoyl-ACPNADP+ oxidoreductase | 13-methyl-3-oxo-tetra-decanoyl-ACP + proton + Nicotinamide adenine dinucleotide phosphate - reduced ⇌ 13-methyl-3-hydroxy-tetra-decanoyl-ACP + Nicotinamide adenine dinucleotide phosphate | cytosol | 1.1.1.100 | C1876_RS01460 or fabG or C1876_RS15120 | -
3HAD13M14: 13-methyl-3-hydroxy-tetra-decanoyl-ACP hydro-lyase | 13-methyl-3-hydroxy-tetra-decanoyl-ACP → 13-methyl-trans-tetra-dec-2-enoyl-ACP + Water | cytosol | 4.2.1.59 | - | -
EAR13M14x: 13-methyl-trans-tetra-dec-2-enoyl-ACPNAD+ oxidoreductase (A-specific) | 13-methyl-trans-tetra-dec-2-enoyl-ACP + proton + Nicotinamide adenine dinucleotide - reduced → 13-methyl-tetra-decanoyl-ACP + Nicotinamide adenine dinucleotide | cytosol | 1.3.1.9 | - | -
3OAS13M14: 13-methyl-tetra-decanoyl-ACPmalonyl-[acyl-carrier-protein] C-acyltransferase (decarboxylating) | 13-methyl-tetra-decanoyl-ACP + proton + Malonyl-[acyl-carrier protein] → 15-methyl-3-oxo-hexa-decanoyl-ACP + acyl carrier protein + Carbon dioxide | cytosol | 2.3.1.41 | fabF and C1876_RS07265 | -
3OAR15M16: 15-methyl-3-oxo-hexa-decanoyl-ACPNADP+ oxidoreductase | 15-methyl-3-oxo-hexa-decanoyl-ACP + proton + Nicotinamide adenine dinucleotide phosphate - reduced ⇌ 15-methyl-3-hydroxy-hexa-decanoyl-ACP + Nicotinamide adenine dinucleotide phosphate | cytosol | 1.1.1.100 | fabG or C1876_RS15120 or C1876_RS01460 | -
3HAD15M16: 15-methyl-3-hydroxy-hexa-decanoyl-ACP hydro-lyase | 15-methyl-3-hydroxy-hexa-decanoyl-ACP → 15-methyl-trans-hexa-dec-2-enoyl-ACP + Water | cytosol | 4.2.1.59 | - | -
EAR15M16x: 15-methyl-trans-hexa-dec-2-enoyl-ACPNAD+ oxidoreductase (A-specific) | 15-methyl-trans-hexa-dec-2-enoyl-ACP + proton + Nicotinamide adenine dinucleotide - reduced → 15-methyl-hexa-decanoyl-ACP + Nicotinamide adenine dinucleotide | cytosol | 1.3.1.9 | - | -
3OAS4M3O6: 4-methyl-3-oxo-hexanoyl-ACPmalonyl-[acyl-carrier-protein] C-acyltransferase (decarboxylating) | 2-methylbutanoyl-ACP,2-methylbutyryl-ACP + proton + Malonyl-[acyl-carrier protein] → 4-methyl-3-oxo-hexanoyl-ACP + acyl carrier protein + Carbon dioxide | cytosol | 2.3.1.41 | C1876_RS07265 and fabF | -
3OAR4M6: 4-methyl-3-oxo-hexanoyl-ACPNADP+ oxidoreductase | 4-methyl-3-oxo-hexanoyl-ACP + proton + Nicotinamide adenine dinucleotide phosphate - reduced ⇌ 4-methyl-3-hydroxy-hexanoyl-ACP + Nicotinamide adenine dinucleotide phosphate | cytosol | 1.1.1.100 | fabG or C1876_RS15120 or C1876_RS01460 | -
3HAD4M6: 4-methyl-3-hydroxy-hexanoyl-ACP hydro-lyase | 4-methyl-3-hydroxy-hexanoyl-ACP → 4-methyl-trans-hex-2-enoyl-ACP + Water | cytosol | 4.2.1.59 | - | -
EAR4M6x: 4-methyl-trans-hex-2-enoyl-ACPNAD+ oxidoreductase (A-specific) | 4-methyl-trans-hex-2-enoyl-ACP + proton + Nicotinamide adenine dinucleotide - reduced → 4-methyl-hexanoyl-ACP + Nicotinamide adenine dinucleotide | cytosol | 1.3.1.9 | - | -
3OAS4M6: 4-methyl-hexanoyl-ACPmalonyl-[acyl-carrier-protein] C-acyltransferase (decarboxylating) | 4-methyl-hexanoyl-ACP + proton + Malonyl-[acyl-carrier protein] → 6-methyl-3-oxo-octanoyl-ACP + acyl carrier protein + Carbon dioxide | cytosol | 2.3.1.41 | C1876_RS07265 and fabF | -
3OAR6M8: 6-methyl-3-oxo-octanoyl-ACPNADP+ oxidoreductase | 6-methyl-3-oxo-octanoyl-ACP + proton + Nicotinamide adenine dinucleotide phosphate - reduced ⇌ 6-methyl-3-hydroxy-octanoyl-ACP + Nicotinamide adenine dinucleotide phosphate | cytosol | 1.1.1.100 | C1876_RS15120 or fabG or C1876_RS01460 | -
3HAD6M8: 6-methyl-3-hydroxy-octanoyl-ACP hydro-lyase | 6-methyl-3-hydroxy-octanoyl-ACP → 6-methyl-trans-oct-2-enoyl-ACP + Water | cytosol | 4.2.1.59 | - | -
EAR6M8x: 6-methyl-trans-oct-2-enoyl-ACPNAD+ oxidoreductase (A-specific) | 6-methyl-trans-oct-2-enoyl-ACP + proton + Nicotinamide adenine dinucleotide - reduced → 6-methyl-octanoyl-ACP + Nicotinamide adenine dinucleotide | cytosol | 1.3.1.9 | - | -
3OAS6M8: 6-methyl-octanoyl-ACPmalonyl-[acyl-carrier-protein] C-acyltransferase (decarboxylating) | 6-methyl-octanoyl-ACP + proton + Malonyl-[acyl-carrier protein] → 8-methyl-3-oxo-decanoyl-ACP + acyl carrier protein + Carbon dioxide | cytosol | 2.3.1.41 | C1876_RS07265 and fabF | -
3OAR8M10: 8-methyl-3-oxo-decanoyl-ACPNADP+ oxidoreductase | 8-methyl-3-oxo-decanoyl-ACP + proton + Nicotinamide adenine dinucleotide phosphate - reduced ⇌ 8-methyl-3-hydroxy-decanoyl-ACP + Nicotinamide adenine dinucleotide phosphate | cytosol | 1.1.1.100 | fabG or C1876_RS15120 or C1876_RS01460 | -
3HAD8M10: 8-methyl-3-hydroxy-decanoyl-ACP hydro-lyase | 8-methyl-3-hydroxy-decanoyl-ACP → 8-methyl-trans-dec-2-enoyl-ACP + Water | cytosol | 4.2.1.59 | - | -
EAR8M10x: 8-methyl-trans-dec-2-enoyl-ACPNAD+ oxidoreductase (A-specific) | 8-methyl-trans-dec-2-enoyl-ACP + proton + Nicotinamide adenine dinucleotide - reduced → 8-methyl-decanoyl-ACP + Nicotinamide adenine dinucleotide | cytosol | 1.3.1.9 | - | -
3OAS8M10: 8-methyl-decanoyl-ACPmalonyl-[acyl-carrier-protein] C-acyltransferase (decarboxylating) | 8-methyl-decanoyl-ACP + proton + Malonyl-[acyl-carrier protein] → 10-methyl-3-oxo-dodecanoyl-ACP + acyl carrier protein + Carbon dioxide | cytosol | 2.3.1.41 | fabF and C1876_RS07265 | -
3OAR10M12: 10-methyl-3-oxo-dodecanoyl-ACPNADP+ oxidoreductase | 10-methyl-3-oxo-dodecanoyl-ACP + proton + Nicotinamide adenine dinucleotide phosphate - reduced ⇌ 10-methyl-3-hydroxy-dodecanoyl-ACP + Nicotinamide adenine dinucleotide phosphate | cytosol | 1.1.1.100 | C1876_RS15120 or fabG or C1876_RS01460 | -
3HAD10M12: 10-methyl-3-hydroxy-dodecanoyl-ACP hydro-lyase | 10-methyl-3-hydroxy-dodecanoyl-ACP → 10-methyl-trans-dodec-2-enoyl-ACP + Water | cytosol | 4.2.1.59 | - | -
EAR10M12x: 10-methyl-trans-dodec-2-enoyl-ACPNAD+ oxidoreductase (A-specific) | 10-methyl-trans-dodec-2-enoyl-ACP + proton + Nicotinamide adenine dinucleotide - reduced → 10-methyl-dodecanoyl-ACP + Nicotinamide adenine dinucleotide | cytosol | 1.3.1.9 | - | -
3OAS10M12: 10-methyl-dodecanoyl-ACPmalonyl-[acyl-carrier-protein] C-acyltransferase (decarboxylating) | 10-methyl-dodecanoyl-ACP + proton + Malonyl-[acyl-carrier protein] → 12-methyl-3-oxo-tetra-decanoyl-ACP + acyl carrier protein + Carbon dioxide | cytosol | 2.3.1.41 | C1876_RS07265 and fabF | -
3OAR12M14: 12-methyl-3-oxo-tetra-decanoyl-ACPNADP+ oxidoreductase | 12-methyl-3-oxo-tetra-decanoyl-ACP + proton + Nicotinamide adenine dinucleotide phosphate - reduced ⇌ 12-methyl-3-hydroxy-tetra-decanoyl-ACP + Nicotinamide adenine dinucleotide phosphate | cytosol | 1.1.1.100 | fabG or C1876_RS15120 or C1876_RS01460 | -
3HAD12M14: 12-methyl-3-hydroxy-tetra-decanoyl-ACP hydro-lyase | 12-methyl-3-hydroxy-tetra-decanoyl-ACP → 12-methyl-trans-tetra-dec-2-enoyl-ACP + Water | cytosol | 4.2.1.59 | - | -
EAR12M14x: 12-methyl-trans-tetra-dec-2-enoyl-ACPNAD+ oxidoreductase (A-specific) | 12-methyl-trans-tetra-dec-2-enoyl-ACP + proton + Nicotinamide adenine dinucleotide - reduced → 12-methyl-tetra-decanoyl-ACP + Nicotinamide adenine dinucleotide | cytosol | 1.3.1.9 | - | -
3OAS12M14: 12-methyl-tetra-decanoyl-ACPmalonyl-[acyl-carrier-protein] C-acyltransferase (decarboxylating) | 12-methyl-tetra-decanoyl-ACP + proton + Malonyl-[acyl-carrier protein] → 14-methyl-3-oxo-hexa-decanoyl-ACP + acyl carrier protein + Carbon dioxide | cytosol | 2.3.1.41 | C1876_RS07265 and fabF | -
3OAR14M16: 14-methyl-3-oxo-hexa-decanoyl-ACPNADP+ oxidoreductase | 14-methyl-3-oxo-hexa-decanoyl-ACP + proton + Nicotinamide adenine dinucleotide phosphate - reduced ⇌ 14-methyl-3-hydroxy-hexa-decanoyl-ACP + Nicotinamide adenine dinucleotide phosphate | cytosol | 1.1.1.100 | C1876_RS15120 or fabG or C1876_RS01460 | -
3HAD14M16: 14-methyl-3-hydroxy-hexa-decanoyl-ACP hydro-lyase | 14-methyl-3-hydroxy-hexa-decanoyl-ACP → 14-methyl-trans-hexa-dec-2-enoyl-ACP + Water | cytosol | 4.2.1.59 | - | -
EAR14M16x: 14-methyl-trans-hexa-dec-2-enoyl-ACPNAD+ oxidoreductase (A-specific) | 14-methyl-trans-hexa-dec-2-enoyl-ACP + proton + Nicotinamide adenine dinucleotide - reduced → 14-methyl-hexa-decanoyl-ACP + Nicotinamide adenine dinucleotide | cytosol | 1.3.1.9 | - | -
3OAS4M5: 4-methyl-pentanoyl-ACPmalonyl-[acyl-carrier-protein] C-acyltransferase (decarboxylating) | 4-methyl-pentanoyl-ACP + proton + Malonyl-[acyl-carrier protein] → 6-methyl-3-oxo-heptanoyl-ACP + acyl carrier protein + Carbon dioxide | cytosol | 2.3.1.41 | C1876_RS07265 and fabF | -
3OAR6M7: 6-methyl-3-oxo-heptanoyl-ACPNADP+ oxidoreductase | 6-methyl-3-oxo-heptanoyl-ACP + proton + Nicotinamide adenine dinucleotide phosphate - reduced ⇌ 6-methyl-3-hydroxy-heptanoyl-ACP + Nicotinamide adenine dinucleotide phosphate | cytosol | 1.1.1.100 | C1876_RS01460 or C1876_RS15120 or fabG | -
3OAS60: 3-oxoacyl-[acyl-carrier-protein] synthase (n-C6:0) | Butyryl-ACP (n-C4:0ACP) + proton + Malonyl-[acyl-carrier protein] → 3-Oxohexanoyl-[acyl-carrier protein] + acyl carrier protein + Carbon dioxide | cytosol | 2.3.1.41 | fabF and C1876_RS07265 | -
3OAR60: 3-oxoacyl-[acyl-carrier-protein] reductase (n-C6:0) | 3-Oxohexanoyl-[acyl-carrier protein] + proton + Nicotinamide adenine dinucleotide phosphate - reduced ⇌ (R)-3-Hydroxyhexanoyl-[acyl-carrier protein] + Nicotinamide adenine dinucleotide phosphate | cytosol | 1.1.1.100 | C1876_RS01460 or fabG or C1876_RS15120 | -
3OAS6M7: 6-methyl-heptanoyl-ACPmalonyl-[acyl-carrier-protein] C-acyltransferase (decarboxylating) | 6-methyl-heptanoyl-ACP + proton + Malonyl-[acyl-carrier protein] → 8-methyl-3-oxo-nonanoyl-ACP + acyl carrier protein + Carbon dioxide | cytosol | 2.3.1.41 | C1876_RS07265 and fabF | -
3OAR8M9: 8-methyl-3-oxo-nonanoyl-ACPNADP+ oxidoreductase | 8-methyl-3-oxo-nonanoyl-ACP + proton + Nicotinamide adenine dinucleotide phosphate - reduced ⇌ 8-methyl-3-hydroxy-nonanoyl-ACP + Nicotinamide adenine dinucleotide phosphate | cytosol | 1.1.1.100 | C1876_RS15120 or fabG or C1876_RS01460 | -
3OAS80: 3-oxoacyl-[acyl-carrier-protein] synthase (n-C8:0) | proton + Hexanoyl-ACP (n-C6:0ACP) + Malonyl-[acyl-carrier protein] → 3-Oxooctanoyl-[acyl-carrier protein] + acyl carrier protein + Carbon dioxide | cytosol | 2.3.1.41 | C1876_RS07265 and fabF | -
3OAR80: 3-oxoacyl-[acyl-carrier-protein] reductase (n-C8:0) | 3-Oxooctanoyl-[acyl-carrier protein] + proton + Nicotinamide adenine dinucleotide phosphate - reduced ⇌ (R)-3-Hydroxyoctanoyl-[acyl-carrier protein] + Nicotinamide adenine dinucleotide phosphate | cytosol | 1.1.1.100 | C1876_RS01460 or C1876_RS15120 or fabG | -
3OAS8M9: 8-methyl-nonanoyl-ACPmalonyl-[acyl-carrier-protein] C-acyltransferase (decarboxylating) | 8-methyl-nonanoyl-ACP + proton + Malonyl-[acyl-carrier protein] → 10-methyl-3-oxo-undecanoyl-ACP + acyl carrier protein + Carbon dioxide | cytosol | 2.3.1.41 | fabF and C1876_RS07265 | -
3OAR10M11: 10-methyl-3-oxo-undecanoyl-ACPNADP+ oxidoreductase | 10-methyl-3-oxo-undecanoyl-ACP + proton + Nicotinamide adenine dinucleotide phosphate - reduced ⇌ 10-methyl-3-hydroxy-undecanoyl-ACP + Nicotinamide adenine dinucleotide phosphate | cytosol | 1.1.1.100 | C1876_RS01460 or fabG or C1876_RS15120 | -
ECOAH1: 3-hydroxyacyl-CoA dehydratase (3-hydroxybutanoyl-CoA) | (S)-3-hydroxybutanoyl-CoA(4-) ⇌ crotonoyl-CoA(4-) + Water | cytosol | 4.2.1.17 | C1876_RS09290 or C1876_RS07305 or C1876_RS17005 or C1876_RS09110 or C1876_RS17015 or C1876_RS09380 | -
ECOAH12: 3-hydroxyacyl-CoA dehydratase (3-hydroxyisobutyryl-CoA) | 2-Methylprop-2-enoyl-CoA + Water → (S)-3-Hydroxyisobutyryl-CoA | cytosol | 4.2.1.17 | C1876_RS09380 or C1876_RS17015 or C1876_RS17005 or C1876_RS09110 or C1876_RS09290 or C1876_RS07305 | -
ECOAH3: 3-hydroxyacyl-CoA dehydratase (3-hydroxyoctanoyl-CoA) | (S)-3-Hydroxyoctanoyl-CoA ⇌ Water + trans-Oct-2-enoyl-CoA | cytosol | 4.2.1.17 | C1876_RS09110 or C1876_RS17005 or C1876_RS17015 or C1876_RS09380 or C1876_RS07305 or C1876_RS09290 | -
ECOAH4: 3-hydroxyacyl-CoA dehydratase (3-hydroxydecanoyl-CoA) | (S)-3-Hydroxydecanoyl-CoA ⇌ trans-Dec-2-enoyl-CoA + Water | cytosol | 4.2.1.17 | C1876_RS09290 or C1876_RS07305 or C1876_RS17005 or C1876_RS09110 or C1876_RS09380 or C1876_RS17015 | -
ECOAH5: 3-hydroxyacyl-CoA dehydratase (3-hydroxydodecanoyl-CoA) | (S)-3-Hydroxydodecanoyl-CoA ⇌ trans-Dodec-2-enoyl-CoA + Water | cytosol | 4.2.1.17 | C1876_RS17015 or C1876_RS09380 or C1876_RS09110 or C1876_RS17005 or C1876_RS07305 or C1876_RS09290 | -
ECOAH6: 3-hydroxyacyl-CoA dehydratase (3-hydroxytetradecanoyl-CoA) | (S)-3-Hydroxytetradecanoyl-CoA ⇌ Water + trans-Tetradec-2-enoyl-CoA | cytosol | 4.2.1.17 | C1876_RS09380 or C1876_RS17015 or C1876_RS09110 or C1876_RS17005 or C1876_RS09290 or C1876_RS07305 | -
ECOAH7: 3-hydroxyacyl-CoA dehydratase (3-hydroxyhexadecanoyl-CoA) | (S)-3-Hydroxyhexadecanoyl-CoA ⇌ Water + trans-Hexadec-2-enoyl-CoA | cytosol | 4.2.1.17 | C1876_RS09290 or C1876_RS07305 or C1876_RS09110 or C1876_RS17005 or C1876_RS17015 or C1876_RS09380 | -
ECOAH9: 2-Methylprop-2-enoyl-CoA (2-Methylbut-2-enoyl-CoA) | 2-methylcrotonoyl-CoA(4-) + Water ⇌ (2S,3S)-3-hydroxy-2-methylbutanoyl-CoA(4-) | cytosol | 4.2.1.17 | C1876_RS07305 or C1876_RS09290 or C1876_RS09380 or C1876_RS17015 or C1876_RS17005 or C1876_RS09110 | -
FACOAL140i: Fatty-Acid- Coenzyme A Ligase (Tetradecanoate) | ATP + Coenzyme A + tetradecanoate (n-C14:0) → AMP + Diphosphate + Tetradecanoyl-CoA (n-C14:0CoA) | cytosol | 6.2.1.3 | C1876_RS16315 or C1876_RS07310 or C1876_RS17030 or C1876_RS13765 or C1876_RS09055 or fadK or C1876_RS00200 | -
FACOAL160i: C160 Fatty Acid Activation | ATP + Coenzyme A + Hexadecanoate (n-C16:0) → AMP + Palmitoyl-CoA (n-C16:0CoA) + Diphosphate | cytosol | 6.2.1.3 | fadK or C1876_RS00200 or C1876_RS13765 or C1876_RS09055 or C1876_RS17030 or C1876_RS16315 or C1876_RS07310 | -
FACOAL161: Fatty-Acid- Coenzyme A Ligase (Hexadecenoate) | ATP + Coenzyme A + Hexadecenoate (n-C16:1) ⇌ AMP + Hexadecenoyl-CoA (n-C16:1CoA) + Diphosphate | cytosol | - | C1876_RS17030 or C1876_RS16315 or C1876_RS07310 or fadK or C1876_RS00200 or C1876_RS13765 or C1876_RS09055 | -
FACOAL180i: C180 Fatty Acid Activation | ATP + Coenzyme A + octadecanoate (n-C18:0) → AMP + Diphosphate + Stearoyl-CoA (n-C18:0CoA) | cytosol | 6.2.1.3 | C1876_RS07310 or C1876_RS16315 or C1876_RS17030 or C1876_RS09055 or C1876_RS13765 or C1876_RS00200 or fadK | -
FACOAL181i: C181 Fatty Acid Activation | ATP + Coenzyme A + octadecenoate (n-C18:1) → AMP + Octadecenoyl-CoA (n-C18:1CoA) + Diphosphate | cytosol | 6.2.1.3 | C1876_RS00200 or fadK or C1876_RS09055 or C1876_RS13765 or C1876_RS17030 or C1876_RS07310 or C1876_RS16315 | -
FACOALAI15: fatty-acid--CoA ligase (ANTEISO15) | ATP + Coenzyme A + Fatty acid (Anteiso-C15:0) ⇌ fa4coa,Anteiso-C15:0 CoA Anteisopentadecanoyl-CoA + AMP + Diphosphate | cytosol | 6.2.1.3 | C1876_RS13765 or C1876_RS09055 or fadK or C1876_RS00200 or C1876_RS16315 or C1876_RS07310 or C1876_RS17030 | -
FACOALAI17: fatty-acid--CoA ligase (ANTEISO17) | ATP + Coenzyme A + Fatty acid (Anteiso-C17:0) ⇌ fa12coa,Anteiso-C17:0 CoA Anteisoheptadecanoyl-CoA + AMP + Diphosphate | cytosol | 6.2.1.3 | C1876_RS17030 or C1876_RS16315 or C1876_RS07310 or fadK or C1876_RS00200 or C1876_RS13765 or C1876_RS09055 | -
FACOALI14: fatty-acid--CoA ligase (ISO14) | ATP + Coenzyme A + Fatty acid (Iso-C14:0) ⇌ AMP + fa1coa,Iso-C14:0 CoA Isotetradecanoyl-CoA + Diphosphate | cytosol | 6.2.1.3 | C1876_RS17030 or C1876_RS16315 or C1876_RS07310 or fadK or C1876_RS00200 or C1876_RS13765 or C1876_RS09055 | -
FACOALI15: fatty-acid--CoA ligase (ISO15) | ATP + Coenzyme A + Fatty acid (Iso-C15:0) ⇌ AMP + fa3coa,Iso-C15:0 CoA Isopentadecanoyl-CoA + Diphosphate | cytosol | 6.2.1.3 | C1876_RS13765 or C1876_RS09055 or fadK or C1876_RS00200 or C1876_RS16315 or C1876_RS07310 or C1876_RS17030 | -
FACOALI16: fatty-acid--CoA ligase (ISO16) | ATP + Coenzyme A + Fatty acid (iso-C16:0) ⇌ AMP + fa6coa,Iso-C16:0 CoA Isohexadecanoyl-CoA + Diphosphate | cytosol | 6.2.1.3 | C1876_RS00200 or fadK or C1876_RS09055 or C1876_RS13765 or C1876_RS17030 or C1876_RS07310 or C1876_RS16315 | -
FACOALI17: fatty-acid--CoA ligase (ISO17) | ATP + Coenzyme A + Fatty acid (Iso-C17:0) ⇌ AMP + fa11coa, Iso-C17:0 CoA Isoheptadecanoyl-CoA + Diphosphate | cytosol | 6.2.1.3 | fadK or C1876_RS00200 or C1876_RS13765 or C1876_RS09055 or C1876_RS17030 or C1876_RS16315 or C1876_RS07310 | -
KAS14: beta-ketoacyl-ACP synthase | Acetyl-ACP + proton + Malonyl-[acyl-carrier protein] → acyl carrier protein + Acetoacetyl-ACP + Carbon dioxide | cytosol | 2.3.1.41 | fabF and C1876_RS07265 | -
3OAR40: 3-oxoacyl-[acyl-carrier-protein] reductase (n-C4:0) | Acetoacetyl-ACP + proton + Nicotinamide adenine dinucleotide phosphate - reduced ⇌ (3R)-3-Hydroxyacyl-[acyl-carrier protein] + Nicotinamide adenine dinucleotide phosphate | cytosol | 1.1.1.100 | fabG or C1876_RS15120 or C1876_RS01460 | -